A KEGG organism pathway
Organism: Pseudomonas alloputida (Prokaryotes > Bacteria > other Gammaproteobacteria > Pseudomonas)
Projected from a reference pathway through KEGG orthologs, so not all of it need apply to this organism.

[Reaction sequence 1 (genes listed for only part of it)]
1) L-Glutamate => 4-Aminobutanoate. Reaction R00261. No gene is listed for this step.
2) 4-Aminobutanoate <=> Succinate semialdehyde. 4-Aminobutanoate + 2-Oxoglutarate <=> Succinate semialdehyde + L-Glutamate (R01648, EC 2.6.1.19). Catalysed by 5-aminovalerate/4-aminobutyrate aminotransferase: gabT (LU682_000920). Alternatively: 4-Aminobutanoate + Pyruvate <=> Succinate semialdehyde + L-Alanine (R10178, EC 2.6.1.96). Catalysed by 4-aminobutyrate---pyruvate transaminase: LU682_016635.
3) Succinate semialdehyde => Succinate. Succinate semialdehyde + NAD+ + H2O <=> Succinate + NADH + H+ (R00713, EC 1.2.1.16, 1.2.1.24). Catalysed by succinate-semialdehyde dehydrogenase / glutarate-semialdehyde dehydrogenase: gabD (LU682_000915); succinate-semialdehyde dehydrogenase: LU682_014775. Alternatively: Succinate semialdehyde + NADP+ + H2O <=> Succinate + NADPH + H+ (R00714, EC 1.2.1.16, 1.2.1.79). Catalysed by succinate-semialdehyde dehydrogenase / glutarate-semialdehyde dehydrogenase: gabD; succinate-semialdehyde dehydrogenase: LU682_014775.

[Further reactions]
L-Glutamate <=> Ammonia + 2-Oxoglutarate. L-Glutamate + NAD+ + H2O <=> 2-Oxoglutarate + Ammonia + NADH + H+ (R00243, EC 1.4.1.2). Catalysed by glutamate dehydrogenase: LU682_020600.
L-Glutamate <=> Ammonia + 2-Oxoglutarate. L-Glutamate + NADP+ + H2O <=> 2-Oxoglutarate + Ammonia + NADPH + H+ (R00248, EC 1.4.1.13, 1.4.1.4). Catalysed by glutamate dehydrogenase (NADP+): gdhA (LU682_003650); glutamate synthase (NADPH) large chain: gltB (LU682_027605); glutamate synthase (NADPH) small chain: LU682_027600.
L-Glutamine + 2-Oxoglutarate => L-Glutamate. 2 L-Glutamate + NADP+ <=> L-Glutamine + 2-Oxoglutarate + NADPH + H+ (R00114, EC 1.4.1.13). Catalysed by glutamate synthase (NADPH) large chain: gltB; glutamate synthase (NADPH) small chain: LU682_027600.
L-Glutamate => L-Glutamine. ATP + L-Glutamate + Ammonia <=> ADP + Orthophosphate + L-Glutamine (R00253, EC 6.3.1.2). Catalysed by glutamine synthetase: glnA (LU682_027455), LU682_028155, LU682_028165, LU682_029085, LU682_007275, LU682_008010, glnT (LU682_013590), LU682_014790, LU682_020050.
L-Glutamine => Ammonia + L-Glutamate. L-Glutamine + H2O <=> L-Glutamate + Ammonia (R00256, EC 3.5.1.38, 6.3.5.5). Catalysed by carbamoyl-phosphate synthase large subunit: carB (LU682_025755); carbamoyl-phosphate synthase small subunit: carA (LU682_025760); glutamin-(asparagin-)ase: LU682_018685.
L-Glutamine => Carbamoyl phosphate. 2 ATP + L-Glutamine + HCO3- + H2O <=> 2 ADP + Orthophosphate + L-Glutamate + Carbamoyl phosphate (R00575, EC 6.3.5.5). Catalysed by carbamoyl-phosphate synthase large subunit: carB; carbamoyl-phosphate synthase small subunit: carA.
2-Oxoglutaramate => 2-Oxoglutarate. 2-Oxoglutaramate + H2O <=> 2-Oxoglutarate + Ammonia (R00269, EC 3.5.1.3). Catalysed by omega-amidase: LU682_004615.
L-Glutamine => D-Glucosamine 6-phosphate. L-Glutamine + D-Fructose 6-phosphate <=> L-Glutamate + D-Glucosamine 6-phosphate (R00768, EC 2.6.1.16). Catalysed by glutamine---fructose-6-phosphate transaminase (isomerizing): glmS (LU682_029665).
L-Glutamine => 5-Phosphoribosylamine. 5-Phosphoribosylamine + Diphosphate + L-Glutamate <=> L-Glutamine + 5-Phospho-alpha-D-ribose 1-diphosphate + H2O (R01072, EC 2.4.2.14). Catalysed by amidophosphoribosyltransferase: purF (LU682_021030).
(S)-1-Pyrroline-5-carboxylate <=> L-Glutamate. (S)-1-Pyrroline-5-carboxylate + NAD+ + 2 H2O <=> L-Glutamate + NADH + H+ (R00707, EC 1.2.1.88). Catalysed by RHH-type transcriptional regulator, proline utilization regulon repressor / proline dehydrogenase / delta 1-pyrroline-5-carboxylate dehydrogenase: putA (LU682_026950).
(S)-1-Pyrroline-5-carboxylate <=> L-Glutamate. (S)-1-Pyrroline-5-carboxylate + NADP+ + 2 H2O <=> L-Glutamate + NADPH + H+ (R00708, EC 1.2.1.88). Catalysed by RHH-type transcriptional regulator, proline utilization regulon repressor / proline dehydrogenase / delta 1-pyrroline-5-carboxylate dehydrogenase: putA.
L-Alanine <=> Pyruvate. L-Alanine + 2-Oxoglutarate <=> Pyruvate + L-Glutamate (R00258, EC 2.6.1.2). Catalysed by alanine-synthesizing transaminase: LU682_021505.
2-Oxosuccinamate => Oxaloacetate. 2-Oxosuccinamate + H2O <=> Oxaloacetate + Ammonia (R00348, EC 3.5.1.3). Catalysed by omega-amidase: LU682_004615.
L-Aspartate => Oxaloacetate. L-Aspartate + H2O + Oxygen <=> Oxaloacetate + Ammonia + Hydrogen peroxide (R00357, EC 1.4.3.16). Catalysed by L-aspartate oxidase: nadB (LU682_023750).
L-Asparagine => L-Aspartate. L-Asparagine + H2O <=> L-Aspartate + Ammonia (R00485, EC 3.5.1.1, 3.5.1.38). Catalysed by L-asparaginase: LU682_002525, LU682_006110; glutamin-(asparagin-)ase: LU682_018685.
L-Aspartate => Fumarate. L-Aspartate <=> Fumarate + Ammonia (R00490, EC 4.3.1.1). Catalysed by aspartate ammonia-lyase: aspA (LU682_029275).
L-Aspartate <=> D-Aspartate (R00491, EC 5.1.1.13). Catalysed by aspartate racemase: LU682_013835.
L-Aspartate <=> L-Asparagine. ATP + L-Aspartate + L-Glutamine + H2O <=> AMP + Diphosphate + L-Asparagine + L-Glutamate (R00578, EC 6.3.5.4). Catalysed by asparagine synthase (glutamine-hydrolysing): LU682_022410.
L-Aspartate => N6-(1,2-Dicarboxyethyl)-AMP. GTP + IMP + L-Aspartate <=> GDP + Orthophosphate + N6-(1,2-Dicarboxyethyl)-AMP (R01135, EC 6.3.4.4). Catalysed by adenylosuccinate synthase: LU682_026660.
N6-(1,2-Dicarboxyethyl)-AMP => Fumarate. N6-(1,2-Dicarboxyethyl)-AMP <=> Fumarate + AMP (R01083, EC 4.3.2.2). Catalysed by adenylosuccinate lyase: purB (LU682_009960).
L-Aspartate => N-Carbamoyl-L-aspartate. Carbamoyl phosphate + L-Aspartate <=> Orthophosphate + N-Carbamoyl-L-aspartate (R01397, EC 2.1.3.2). Catalysed by aspartate carbamoyltransferase catalytic subunit: LU682_027215.
L-Aspartate => N-(L-Arginino)succinate. ATP + L-Citrulline + L-Aspartate <=> AMP + Diphosphate + N-(L-Arginino)succinate (R01954, EC 6.3.4.5). Catalysed by argininosuccinate synthase: LU682_005755.
N-(L-Arginino)succinate => Fumarate. N-(L-Arginino)succinate <=> Fumarate + L-Arginine (R01086, EC 4.3.2.1). Catalysed by argininosuccinate lyase: argH (LU682_000765).

[Compounds on the reference map, across all species]
Ammonia; Pyruvate; L-Glutamate; 2-Oxoglutarate; Oxaloacetate; L-Alanine; Succinate; L-Aspartate; L-Glutamine; Fumarate; L-Asparagine; Citrate; Carbamoyl phosphate; Succinate semialdehyde; 4-Aminobutanoate; D-Glucosamine 6-phosphate; D-Aspartate; N-Carbamoyl-L-aspartate; 2-Oxoglutaramate; N-Acetyl-L-aspartate; 2-Oxosuccinamate; 5-Phosphoribosylamine; N-(L-Arginino)succinate; N6-(1,2-Dicarboxyethyl)-AMP; (S)-1-Pyrroline-5-carboxylate; N-Acetylaspartylglutamate; beta-Citryl-L-glutamate; N-Acetylaspartylglutamylglutamate

The pathway described above: Alanine, aspartate and glutamate metabolism - Pseudomonas alloputida
KEGG pathway pald00250
Class: Metabolism > Amino acid metabolism

[Related pathways]
Glycolysis / Gluconeogenesis; Citrate cycle (TCA cycle); Arginine biosynthesis; Purine metabolism; Pyrimidine metabolism; Glycine, serine and threonine metabolism; Monobactam biosynthesis; Lysine biosynthesis; Arginine and proline metabolism; Histidine metabolism; beta-Alanine metabolism; Cyanoamino acid metabolism; D-Amino acid metabolism; Glutathione metabolism; Amino sugar and nucleotide sugar metabolism; Pyruvate metabolism; Glyoxylate and dicarboxylate metabolism; Butanoate metabolism; C5-Branched dibasic acid metabolism; Nicotinate and nicotinamide metabolism; Pantothenate and CoA biosynthesis; Porphyrin metabolism; Nitrogen metabolism
